LPS lipid A biosynthesis in Cellulophaga fucicola

Class: Bacterial outer membrane biogenesis. Proteins placed by automatic annotation (unreviewed entries).

Member: UDP-3-O-(3-hydroxymyristoyl)glucosamine N-acyltransferase (EC 2.3.1.191). Genes: lpxD (SAMN05660313_00606, A0A1K1MJM6), lpxD (SAMN05660313_02651, A0A1K1QI03)
  a UDP-3-O-[(3R)-3-hydroxyacyl]-alpha-D-glucosamine + a (3R)-hydroxyacyl-[ACP] = a UDP-2-N,3-O-bis[(3R)-3-hydroxyacyl]-alpha-D-glucosamine + holo-[ACP] + H(+) [RHEA:53836]
